L-histidine degradation into L-glutamate in Algoriphagus alkaliphilus

Class: Amino-acid degradation. Proteins placed by automatic annotation (unreviewed entries).

Sub-pathway: N-formimidoyl-L-glutamate from L-histidine
Step 1 of 3: histidine ammonia-lyase (EC 4.3.1.3). Genes: SAMN03080617_02671 (A0A1G5YLQ4)
  L-histidine = trans-urocanate + NH4(+) [RHEA:21232]
Step 2 of 3: urocanate hydratase (EC 4.2.1.49). Genes: SAMN03080617_02673 (A0A1G5YLR8)
  4-imidazolone-5-propanoate = trans-urocanate + H2O [RHEA:13101]

Sub-pathway: L-glutamate from N-formimidoyl-L-glutamate (hydrolase route)
Step 1 of 1: formimidoylglutamase (EC 3.5.3.8). Genes: hutG (SAMN03080617_02677, A0A1G5YNS8)
  N-formimidoyl-L-glutamate + H2O = formamide + L-glutamate [RHEA:22492]
